Target: Npsr1
Organism: Mus musculus (translated from human by orthology)
Evidence: text mining, prediction, high-throughput screens or automatic expansion of pathway diagrams; not curated as such by hand
Identifier: Q8BZP8
Protein name: Neuropeptide S receptor

Text-mined or predicted regulation:
- Transcription factors without a cited paper, each regulates transcription of Npsr1: Cebpa, Ctcf, Egr1, Esr1, Fos, Foxa1, Gata2, Gata3, Hnf4a, Stat1, Tfap2c, Tp53 [PAZAR, DoRothEA confidence D]; Clock, Hes1 [ReMap, DoRothEA confidence D]